(R)-mevalonate biosynthesis in Amborella trichopoda

Class: Metabolic intermediate biosynthesis. Proteins placed by automatic annotation (unreviewed entries).

Sub-pathway: (R)-mevalonate from acetyl-CoA
Step 2 of 3: hydroxymethylglutaryl-CoA synthase (EC 2.3.3.10). Genes: AMTR_s00069p00168650 (U5D1B4)
  acetoacetyl-CoA + acetyl-CoA + H2O = (3S)-3-hydroxy-3-methylglutaryl-CoA + CoA + H(+) [RHEA:10188]

Not placed at a step:
Other members. Genes: AMTR_s00022p00133290 (W1PUZ1)
